folate polyglutamylation

Organism: Eucalyptus grandis
Source: EgrandisCyc enzyme list, placed on PMN pathways by enzyme name (computationally predicted pathway/genome database)

Reaction steps:
1. a tetrahydrofolate + ATP + formate <=> an N10-formyltetrahydrofolate + ADP + phosphate (EC 6.3.4.3; FORMATETHFLIG-RXN)
   enzyme: formate:tetrahydropteroylpolyglutamate ligase, encoded by Eucgr.B02610
2. an N10-formyltetrahydrofolate + L-glutamate + ATP => an N10-formyltetrahydrofolate + ADP + phosphate (EC 6.3.2.17; FORMYLTHFGLUSYNTH-RXN)
   enzyme: 10-formyl-tetrahydrofolylpolyglutamate synthetase, encoded by Eucgr.A02294, Eucgr.J02122
3. L-serine + a tetrahydrofolate <=> glycine + a 5,10-methylenetetrahydrofolate + H2O (EC 2.1.2.1; GLYOHMETRANS-RXN)
   enzyme: 5,10-methylenetetrahydrofolate:glycine hydroxymethyltransferase, encoded by Eucgr.H02679, Eucgr.E00610, Eucgr.F03735, Eucgr.F02167, Eucgr.F02884, Eucgr.E00603, Eucgr.I00580, Eucgr.I00584, Eucgr.I02741, Eucgr.L01968, Eucgr.K00733
4. a 5,10-methylenetetrahydrofolate + L-glutamate + ATP => a 5,10-methylenetetrahydrofolate + ADP + phosphate (EC 6.3.2.17; RXN0-2921)
   no enzyme is linked to this step in the database
5. a tetrahydrofolate + L-glutamate + ATP => a tetrahydrofolate + ADP + phosphate (EC 6.3.2.17; FOLYLPOLYGLUTAMATESYNTH-RXN)
   enzyme: folylpoly-alpha-glutamate synthetase, encoded by Eucgr.A02294, Eucgr.J02122

Genes (14): Eucgr.B02610, Eucgr.A02294, Eucgr.J02122, Eucgr.H02679, Eucgr.E00610, Eucgr.F03735, Eucgr.F02167, Eucgr.F02884, Eucgr.E00603, Eucgr.I00580, Eucgr.I00584, Eucgr.I02741, Eucgr.L01968, Eucgr.K00733

Identifier: PWY-2161
Pathway class: Folate Biosynthesis
Evidence in the reference record: experimental

Summary (from the reference record of this pathway):
General background: Folates act as carriers of one-carbon units in bacterial, mammalian and plant tissues and have been found central to the biosynthesis of various elemental compounds, including glycine, methionine, formylmethionine, thymidylate, pantothenate and purine nucleotides [PMID 11337394]. Polyglutamylation of folates up to seven glutamates appears to be crucial since the turnover rate of those compounds is markedly increased [PMID 9190084] and meets the high demands for folates as observed in plants [PMID 11960743]. The turnover of polyglutamylated folates is realized in various pathways (see folate polyglutamylation II) ensuring the recycling and interconversion of those at high costs produced metabolites. The broad variety of folates biosynthesized in tetrahydrofolate biosynthesis II or folate transformations II form the substrates for the polyglutamylation (this pathway) and the pathway transforming the various folate species (see folate transformations I). About the pathway: Polyglutamylation probably takes place after the reduction step of dihydrofoalate to tetrahydrofolate inclusive the subsequent conversion of related derivatives. The addition of glutamate residues to folate occurs via γ-carboxy-links that represent a specific bond which cannot be cleaved by peptidases or proteases specific for α-carboxyl-linked peptide bonds and require the catalytic specificity of gamma-glutamyl hydrolase. The serine hydroxymethyltransferase converts 5,10-methylene-THF to tetrahydrofolate and possesses also a second catalytic activity converting 5,10-methenyl-tetrahydrofolate to 5-formyl-tetrahydrofolate in the presence of glycine [PMID 2201683] [PMID 1536856]. In the next reaction(s) folylpolyglutamate synthase catalyzes the stepwise formation of polyglutamates from various folates [PMID 11752472] which range from terahydrofolate polyglutamates over N10formyl-tetrahydrofolates to 5,10-methylene-tetrahydrofolates. The intermediary step of the reversible formation of N10formyl-tetrahydrofolate from tetrahydrofolate is carried out by formate-tetrahydrofolate ligase (syn. 10-formyl-THF synthetase) which has been demonstrated to possess a monofunctional activity in plants in contrast to the trifunctional complex in other eucaryotes [PMID 1644815] [PMID 12668769].
